A KEGG organism pathway
Organism: Chondrus crispus (carragheen) (Eukaryotes > Plants > Red algae > Florideophyceae)
Derived from the reference map by orthology, which does not show that the pathway is active here.
Only part of this genome's gene assignments is listed here.

Reaction sequence 1:
Step 1: Tetrahydrofolate <=> 5,10-Methylenetetrahydrofolate. 5,10-Methylenetetrahydrofolate + Glycine + H2O <=> Tetrahydrofolate + L-Serine (R00945, EC 2.1.2.1). Catalysed by glycine hydroxymethyltransferase: CHC_T00003518001, CHC_T00008323001, CHC_T00009460001.
Step 2: 5,10-Methylenetetrahydrofolate <=> 5,10-Methenyltetrahydrofolate. 5,10-Methylenetetrahydrofolate + NADP+ <=> 5,10-Methenyltetrahydrofolate + NADPH (R01220, EC 1.5.1.5). Catalysed by methylenetetrahydrofolate dehydrogenase (NADP+) / methenyltetrahydrofolate cyclohydrolase / formyltetrahydrofolate synthetase: CHC_T00009198001.
Step 3: 5,10-Methenyltetrahydrofolate <=> 10-Formyltetrahydrofolate. 5,10-Methenyltetrahydrofolate + H2O <=> 10-Formyltetrahydrofolate + H+ (R01655, EC 3.5.4.9). Catalysed by methylenetetrahydrofolate dehydrogenase (NADP+) / methenyltetrahydrofolate cyclohydrolase / formyltetrahydrofolate synthetase: CHC_T00009198001.
Step 4: 10-Formyltetrahydrofolate <=> Tetrahydrofolate. Tetrahydrofolate + Formate + ATP <=> ADP + Orthophosphate + 10-Formyltetrahydrofolate (R00943, EC 6.3.4.3). Catalysed by methylenetetrahydrofolate dehydrogenase (NADP+) / methenyltetrahydrofolate cyclohydrolase / formyltetrahydrofolate synthetase: CHC_T00009198001.

Reaction sequence 2 (genes listed for only part of it):
Step 1: L-Methionine => S-Adenosyl-L-methionine. Orthophosphate + Diphosphate + S-Adenosyl-L-methionine <=> ATP + L-Methionine + H2O (R00177, EC 2.5.1.6). Catalysed by S-adenosylmethionine synthetase: CHC_T00001840001, CHC_T00002078001, CHC_T00006961001, CHC_T00008826001.
Step 2: S-Adenosyl-L-methionine => S-Adenosyl-L-homocysteine. Reaction R04858.
Step 3: S-Adenosyl-L-homocysteine => L-Homocysteine. S-Adenosyl-L-homocysteine + H2O <=> Adenosine + L-Homocysteine (R00192, EC 3.13.2.1). Catalysed by adenosylhomocysteinase: CHC_T00009343001.
Step 4: L-Serine + L-Homocysteine => L-Cystathionine. Reaction R01290.

Further reactions:
* 5-Methyltetrahydrofolate <=> Tetrahydrofolate. 5-Methyltetrahydrofolate + L-Homocysteine <=> Tetrahydrofolate + L-Methionine (R00946, EC 2.1.1.13). Catalysed by 5-methyltetrahydrofolate--homocysteine methyltransferase: CHC_T00005524001.
* Tetrahydrofolate <=> 5,10-Methylenetetrahydrofolate. [Protein]-S8-aminomethyldihydrolipoyllysine + Tetrahydrofolate <=> Dihydrolipoylprotein + 5,10-Methylenetetrahydrofolate + Ammonia (R04125, EC 2.1.2.10). Catalysed by glycine cleavage system T protein (aminomethyltransferase): CHC_T00008727001.
* 5,10-Methylenetetrahydrofolate <=> Dihydrofolate. dUMP + 5,10-Methylenetetrahydrofolate <=> Dihydrofolate + dTMP (R02101, EC 2.1.1.45). Catalysed by dihydrofolate reductase / thymidylate synthase: CHC_T00010030001.
* Dihydrofolate <=> Tetrahydrofolate. Tetrahydrofolate + NAD+ <=> Dihydrofolate + NADH + H+ (R00936, EC 1.5.1.3). Catalysed by dihydrofolate reductase / thymidylate synthase: CHC_T00010030001.
* Dihydrofolate <=> Tetrahydrofolate. Tetrahydrofolate + NADP+ <=> Dihydrofolate + NADPH + H+ (R00939, EC 1.5.1.3). Catalysed by dihydrofolate reductase / thymidylate synthase: CHC_T00010030001.
* 5,10-Methylenetetrahydrofolate => 5-Methyltetrahydrofolate. 5-Methyltetrahydrofolate + NAD+ <=> 5,10-Methylenetetrahydrofolate + NADH + H+ (R07168, EC 1.5.1.54). Catalysed by methylenetetrahydrofolate reductase (NADH): CHC_T00008486001.
* 5,10-Methenyltetrahydrofolate => Folinic acid. Folinic acid <=> 5,10-Methenyltetrahydrofolate + H2O (R02300, EC 2.1.2.10). Catalysed by glycine cleavage system T protein (aminomethyltransferase): CHC_T00008727001.
* 10-Formyltetrahydrofolate <=> Tetrahydrofolate. 10-Formyltetrahydrofolate + 1-(5'-Phosphoribosyl)-5-amino-4-imidazolecarboxamide <=> Tetrahydrofolate + 1-(5'-Phosphoribosyl)-5-formamido-4-imidazolecarboxamide (R04560, EC 2.1.2.3). Catalysed by phosphoribosylaminoimidazolecarboxamide formyltransferase / IMP cyclohydrolase: CHC_T00009056001.
* Folate => Tetrahydrofolate. Tetrahydrofolate + 2 NAD+ <=> Folate + 2 NADH + 2 H+ (R00937, EC 1.5.1.3). Catalysed by dihydrofolate reductase / thymidylate synthase: CHC_T00010030001.
* Folate => Tetrahydrofolate. Tetrahydrofolate + 2 NADP+ <=> Folate + 2 NADPH + 2 H+ (R00940, EC 1.5.1.3). Catalysed by dihydrofolate reductase / thymidylate synthase: CHC_T00010030001.
* Folate <=> Dihydrofolate. Dihydrofolate + NAD+ <=> Folate + NADH + H+ (R02235, EC 1.5.1.3). Catalysed by dihydrofolate reductase / thymidylate synthase: CHC_T00010030001.
* Folate <=> Dihydrofolate. Dihydrofolate + NADP+ <=> Folate + NADPH + H+ (R02236, EC 1.5.1.3). Catalysed by dihydrofolate reductase / thymidylate synthase: CHC_T00010030001.

Other genes on the map:
* CHC_T00009122001: glycine dehydrogenase (decarboxylating), mitochondrial precursor [K00281; EC 1.4.4.2]
* CHC_T00008441001: dihydrolipoamide dehydrogenase [K00382; EC 1.8.1.4]
* CHC_T00010287001: lipoamide dehydrogenase [K00382; EC 1.8.1.4]
* CHC_T00006566001: hypothetical protein [K02437]

The pathway described above: One carbon pool by folate - Chondrus crispus (carragheen)
KEGG pathway ccp00670
Class: Metabolism > Metabolism of cofactors and vitamins

Modules complete in this genome:
* C1-unit interconversion, eukaryotes (M00141)
* Glycine cleavage system (M00621)
